MapMan bin: Cell cycle organisation > cytokinesis > cell-plate formation > SNARE cell-plate vesicle fusion complex > Qb-SNARE component NPSN11
Species: Lotus japonicus
Database: MapMan bin assignment (PLAZA 5.0)
Identifier: 13.4.2.3.2
Parent bin: Cell cycle organisation > cytokinesis > cell-plate formation > SNARE cell-plate vesicle fusion complex

Genes assigned to this bin (1):
- Lj4g0026409
